Phytoene biosynthesis in Brachybacterium endophyticum

Class: Carotenoid biosynthesis. Proteins placed by automatic annotation (unreviewed entries).

Other members. Genes: DEO23_04925 (A0A2U2RKG8)
